FAD biosynthesis in Pedobacter lusitanus

Class: Cofactor biosynthesis. Proteins placed by automatic annotation (unreviewed entries).

Sub-pathway: FAD from FMN
Step 1 of 1: FAD synthase (EC 2.7.7.2); riboflavin kinase (EC 2.7.1.26). Genes: TH53_12030 (A0A0D0GI52)
  FMN + ATP + H(+) = FAD + diphosphate [RHEA:17237]
  riboflavin + ATP = FMN + ADP + H(+) [RHEA:14357]
